Pyridoxal 5'-phosphate salvage in Verruconis gallopava

Class: Cofactor metabolism. Proteins placed by automatic annotation (unreviewed entries).

Other members. Genes: PV09_07140 (A0A0D1YKH6)
